Adenosylcobalamin biosynthesis in Bacillus aerolatus

Class: Cofactor biosynthesis. Proteins placed by automatic annotation (unreviewed entries).

Sub-pathway: cob(II)yrinate a,c-diamide from sirohydrochlorin (anaerobic route)
Step 6 of 10: cobalt-precorrin-5B (C(1))-methyltransferase (EC 2.1.1.195). Genes: cbiD (F9802_03190, A0A6I1FP79)
  Co-precorrin-5B + S-adenosyl-L-methionine = Co-precorrin-6A + S-adenosyl-L-homocysteine [RHEA:26285]
Step 10 of 10: cobyrinate a,c-diamide synthase (glutamine-hydrolyzing) (EC 6.3.5.11). Genes: cbiA (F9802_03215, A0A6I1FQX7)
  cob(II)yrinate + 2 L-glutamine + 2 ATP + 2 H2O = cob(II)yrinate a,c diamide + 2 L-glutamate + 2 ADP + 2 phosphate + 2 H(+) [RHEA:26289]

Sub-pathway: adenosylcobalamin from cob(II)yrinate a,c-diamide
Step 2 of 7: corrinoid adenosyltransferase (EC 2.5.1.17). Genes: F9802_14875 (A0A6I1FD41)
  2 cob(II)yrinate a,c diamide + reduced [electron-transfer flavoprotein] + 2 ATP = 2 adenosylcob(III)yrinate a,c-diamide + 2 triphosphate + oxidized [electron-transfer flavoprotein] + 3 H(+) [RHEA:11528]
  2 cob(II)alamin + reduced [electron-transfer flavoprotein] + 2 ATP = 2 adenosylcob(III)alamin + 2 triphosphate + oxidized [electron-transfer flavoprotein] + 3 H(+) [RHEA:28671]
Step 5 of 7: adenosylcobinamide-phosphate guanylyltransferase (EC 2.7.7.62); adenosylcobinamide kinase (EC 2.7.1.156). Genes: F9802_14850 (A0A6I1FI92)
  adenosylcob(III)inamide phosphate + GTP + H(+) = adenosylcob(III)inamide-GDP + diphosphate [RHEA:22712]
  adenosylcob(III)inamide + ATP = adenosylcob(III)inamide phosphate + ADP + H(+) [RHEA:15769]
  adenosylcob(III)inamide + GTP = adenosylcob(III)inamide phosphate + GDP + H(+) [RHEA:15765]
Step 7 of 7: adenosylcobinamide-GDP ribazoletransferase (EC 2.7.8.26). Genes: cobS (F9802_14860, A0A6I1FT03)
  alpha-ribazole + adenosylcob(III)inamide-GDP = adenosylcob(III)alamin + GMP + H(+) [RHEA:16049]
  alpha-ribazole 5'-phosphate + adenosylcob(III)inamide-GDP = adenosylcob(III)alamin 5'-phosphate + GMP + H(+) [RHEA:23560]

Not placed at a step:
Member: threonine-phosphate decarboxylase (EC 4.1.1.81). Genes: F9802_14845 (A0A6I1FN35)
  O-phospho-L-threonine + H(+) = (R)-1-aminopropan-2-yl phosphate + CO2 [RHEA:11492]
Other members. Genes: cobQ (F9802_14855, A0A6I1FD16), F9802_14870 (A0A6I1FDB9), cobD (F9802_14840, A0A6I1FI70), cbiE (F9802_03195, A0A6I1FK91), cobI (F9802_03200, A0A6I1FK92), cobK (F9802_03180, A0A6I1FKC4), cobM (F9802_03205, A0A6I1FKI7), cobJ (F9802_03170, A0A6I1FW17), F9802_03185 (A0A6I1G0H1)
